XMP biosynthesis via de novo pathway in Fusarium floridanum

Class: Purine metabolism. Proteins placed by automatic annotation (unreviewed entries).

Sub-pathway: XMP from IMP
Step 1 of 1: IMP dehydrogenase (EC 1.1.1.205). Genes: CEP51_001547 (A0A428SG81)
  IMP + NAD(+) + H2O = XMP + NADH + H(+) [RHEA:11708]
